A KEGG organism pathway
Organism: Dorea longicatena (Prokaryotes > Bacteria > Clostridia > Dorea)
Genes are placed on KEGG's reference pathway by orthology. The organism may not use every step.

Reactions:
- L-Tyrosine => L-Tyrosyl-tRNA(Tyr). ATP + L-Tyrosine + tRNA(Tyr) <=> AMP + Diphosphate + L-Tyrosyl-tRNA(Tyr) (R02918, EC 6.1.1.1). Catalysed by tyrosyl-tRNA synthetase: tyrS (K5I24_14960).
- L-Alanine => L-Alanyl-tRNA. ATP + L-Alanine + tRNA(Ala) <=> AMP + Diphosphate + L-Alanyl-tRNA (R03038, EC 6.1.1.7). Catalysed by alanyl-tRNA synthetase: alaS (K5I24_01145), K5I24_03200.
- L-Arginine => L-Arginyl-tRNA(Arg). ATP + L-Arginine + tRNA(Arg) <=> AMP + Diphosphate + L-Arginyl-tRNA(Arg) (R03646, EC 6.1.1.19). Catalysed by arginyl-tRNA synthetase: argS (K5I24_03205).
- L-Aspartate => L-Aspartyl-tRNA(Asn). ATP + L-Aspartate + tRNA(Asn) <=> AMP + Diphosphate + L-Aspartyl-tRNA(Asn) (R03647, EC 6.1.1.23). Catalysed by nondiscriminating aspartyl-tRNA synthetase: aspS (K5I24_14495).
- L-Asparagine => L-Asparaginyl-tRNA(Asn). ATP + L-Asparagine + tRNA(Asn) <=> AMP + Diphosphate + L-Asparaginyl-tRNA(Asn) (R03648, EC 6.1.1.22). Catalysed by asparaginyl-tRNA synthetase: asnS (K5I24_09380).
- L-Asparaginyl-tRNA(Asn) => L-Aspartyl-tRNA(Asn). L-Asparaginyl-tRNA(Asn) + L-Glutamate + Orthophosphate + ADP <=> L-Aspartyl-tRNA(Asn) + L-Glutamine + ATP + H2O (R04212, EC 6.3.5.6). Catalysed by aspartyl-tRNA(Asn)/glutamyl-tRNA(Gln) amidotransferase subunit A: gatA (K5I24_14510); aspartyl-tRNA(Asn)/glutamyl-tRNA(Gln) amidotransferase subunit B: gatB (K5I24_14515); aspartyl-tRNA(Asn)/glutamyl-tRNA(Gln) amidotransferase subunit C: gatC (K5I24_14505).
- L-Cysteine => L-Cysteinyl-tRNA(Cys). ATP + L-Cysteine + tRNA(Cys) <=> AMP + Diphosphate + L-Cysteinyl-tRNA(Cys) (R03650, EC 6.1.1.16). Catalysed by cysteinyl-tRNA synthetase: cysS (K5I24_00075).
- L-Glutamine => Glutaminyl-tRNA. ATP + L-Glutamine + tRNA(Gln) <=> AMP + Diphosphate + Glutaminyl-tRNA (R03652, EC 6.1.1.18). Catalysed by glutaminyl-tRNA synthetase: K5I24_00135.
- Glutaminyl-tRNA => L-Glutamyl-tRNA(Gln). Glutaminyl-tRNA + L-Glutamate + Orthophosphate + ADP <=> L-Glutamyl-tRNA(Gln) + L-Glutamine + ATP + H2O (R03905, EC 6.3.5.7). Catalysed by aspartyl-tRNA(Asn)/glutamyl-tRNA(Gln) amidotransferase subunit A: gatA; aspartyl-tRNA(Asn)/glutamyl-tRNA(Gln) amidotransferase subunit B: gatB; aspartyl-tRNA(Asn)/glutamyl-tRNA(Gln) amidotransferase subunit C: gatC.
- Glycine => Glycyl-tRNA(Gly). ATP + Glycine + tRNA(Gly) <=> AMP + Diphosphate + Glycyl-tRNA(Gly) (R03654, EC 6.1.1.14). Catalysed by glycyl-tRNA synthetase: K5I24_05145.
- L-Histidine => L-Histidyl-tRNA(His). ATP + L-Histidine + tRNA(His) <=> AMP + Diphosphate + L-Histidyl-tRNA(His) (R03655, EC 6.1.1.21). Catalysed by histidyl-tRNA synthetase: hisS (K5I24_03340).
- L-Isoleucine => L-Isoleucyl-tRNA(Ile). ATP + L-Isoleucine + tRNA(Ile) <=> AMP + Diphosphate + L-Isoleucyl-tRNA(Ile) (R03656, EC 6.1.1.5). Catalysed by isoleucyl-tRNA synthetase: ileS (K5I24_10390).
- L-Leucine => L-Leucyl-tRNA. ATP + L-Leucine + tRNA(Leu) <=> AMP + Diphosphate + L-Leucyl-tRNA (R03657, EC 6.1.1.4). Catalysed by leucyl-tRNA synthetase: leuS (K5I24_04440).
- L-Lysine => L-Lysyl-tRNA. ATP + L-Lysine + tRNA(Lys) <=> AMP + Diphosphate + L-Lysyl-tRNA (R03658, EC 6.1.1.6). Catalysed by lysyl-tRNA synthetase, class II: lysS (K5I24_11205).
- L-Methionine => L-Methionyl-tRNA. ATP + L-Methionine + tRNA(Met) <=> AMP + Diphosphate + L-Methionyl-tRNA (R03659, EC 6.1.1.10). Catalysed by methionyl-tRNA synthetase: metG (K5I24_09510).
- L-Methionyl-tRNA + 10-Formyltetrahydrofolate <=> Tetrahydrofolate + N-Formylmethionyl-tRNA (R03940, EC 2.1.2.9). Catalysed by methionyl-tRNA formyltransferase: fmt (K5I24_14860).
- L-Phenylalanine => L-Phenylalanyl-tRNA(Phe). ATP + L-Phenylalanine + tRNA(Phe) <=> AMP + Diphosphate + L-Phenylalanyl-tRNA(Phe) (R03660, EC 6.1.1.20). Catalysed by phenylalanyl-tRNA synthetase alpha chain: pheS (K5I24_04635); phenylalanyl-tRNA synthetase beta chain: pheT (K5I24_04630).
- L-Proline => L-Prolyl-tRNA(Pro). ATP + L-Proline + tRNA(Pro) <=> AMP + Diphosphate + L-Prolyl-tRNA(Pro) (R03661, EC 6.1.1.15). Catalysed by prolyl-tRNA synthetase: proS (K5I24_09315).
- L-Serine => L-Seryl-tRNA(Ser). ATP + L-Serine + tRNA(Ser) <=> AMP + Diphosphate + L-Seryl-tRNA(Ser) (R03662, EC 6.1.1.11). Catalysed by seryl-tRNA synthetase: serS (K5I24_09820).
- L-Threonine => L-Threonyl-tRNA(Thr). ATP + L-Threonine + tRNA(Thr) <=> AMP + Diphosphate + L-Threonyl-tRNA(Thr) (R03663, EC 6.1.1.3). Catalysed by threonyl-tRNA synthetase: thrS (K5I24_00185).
- L-Tryptophan => L-Tryptophanyl-tRNA(Trp). ATP + L-Tryptophan + tRNA(Trp) <=> AMP + Diphosphate + L-Tryptophanyl-tRNA(Trp) (R03664, EC 6.1.1.2). Catalysed by tryptophanyl-tRNA synthetase: trpS (K5I24_14715).
- L-Valine => L-Valyl-tRNA(Val). ATP + L-Valine + tRNA(Val) <=> AMP + Diphosphate + L-Valyl-tRNA(Val) (R03665, EC 6.1.1.9). Catalysed by valyl-tRNA synthetase: K5I24_12510.
- L-Aspartate => L-Aspartyl-tRNA(Asp). tRNA(Asp) + L-Aspartate + ATP <=> L-Aspartyl-tRNA(Asp) + Diphosphate + AMP (R05577, EC 6.1.1.12, 6.1.1.23). Catalysed by aspartyl-tRNA synthetase: aspS (K5I24_03335); nondiscriminating aspartyl-tRNA synthetase: aspS.
- L-Glutamate => L-Glutamyl-tRNA(Glu). tRNA(Glu) + L-Glutamate + ATP <=> L-Glutamyl-tRNA(Glu) + Diphosphate + AMP (R05578, EC 6.1.1.17). Catalysed by glutamyl-tRNA synthetase: gltX (K5I24_02385).
- L-Serine => L-Seryl-tRNA(Sec). ATP + L-Serine + tRNA(Sec) <=> AMP + Diphosphate + L-Seryl-tRNA(Sec) (R08218, EC 6.1.1.11). Catalysed by seryl-tRNA synthetase: serS.
- L-Seryl-tRNA(Sec) => L-Selenocysteinyl-tRNA(Sec). L-Seryl-tRNA(Sec) + Selenophosphoric acid <=> L-Selenocysteinyl-tRNA(Sec) + Orthophosphate (R08219, EC 2.9.1.1). Catalysed by L-seryl-tRNA(Ser) seleniumtransferase: selA (K5I24_06980).

Other genes on the map:
- K5I24_06485: tRNA-Ala [K14218]
- K5I24_09685: tRNA-Ala [K14218]
- K5I24_03215: tRNA-Arg [K14219]
- K5I24_05825: tRNA-Arg [K14219]
- K5I24_09830: tRNA-Arg [K14219]
- K5I24_12305: tRNA-Arg [K14219]
- K5I24_06475: tRNA-Asn [K14220]
- K5I24_09155: tRNA-Asn [K14220]
- K5I24_06230: tRNA-Asp [K14221]
- K5I24_09675: tRNA-Asp [K14221]
- K5I24_09055: tRNA-Cys [K14222]
- K5I24_09100: tRNA-Cys [K14222]
- K5I24_12315: tRNA-Gln [K14223]
- K5I24_14100: tRNA-Gln [K14223]
- K5I24_14105: tRNA-Gln [K14223]
- K5I24_06245: tRNA-Glu [K14224]
- K5I24_09060: tRNA-Glu [K14224]
- K5I24_12230: tRNA-Glu [K14224]
- K5I24_03320: tRNA-Gly [K14225]
- K5I24_03325: tRNA-Gly [K14225]
- K5I24_12300: tRNA-Gly [K14225]
- K5I24_14600: tRNA-Gly [K14225]
- K5I24_14665: tRNA-Gly [K14225]
- K5I24_12310: tRNA-His [K14226]
- K5I24_06490: tRNA-Ile [K14227]
- K5I24_09690: tRNA-Ile [K14227]
- K5I24_02070: tRNA-Leu [K14228]
- K5I24_02350: tRNA-Leu [K14228]
- K5I24_02355: tRNA-Leu [K14228]
- K5I24_06220: tRNA-Leu [K14228]
- K5I24_12325: tRNA-Leu [K14228]
- K5I24_12340: tRNA-Leu [K14228]
- K5I24_09645: tRNA-Lys [K14229]
- K5I24_10750: tRNA-Lys [K14229]
- K5I24_12320: tRNA-Lys [K14229]
- K5I24_00035: tRNA-Met [K14230]
- K5I24_00040: tRNA-Met [K14230]
- K5I24_06235: tRNA-Ile [K14230]
- K5I24_09655: tRNA-Met [K14230]
- K5I24_09650: tRNA-Phe [K14231]
- K5I24_12295: tRNA-Pro [K14232]
- K5I24_14110: tRNA-Pro [K14232]
- K5I24_14605: tRNA-Pro [K14232]
- K5I24_06505: tRNA-Ser [K14233]
- K5I24_06510: tRNA-Ser [K14233]
- K5I24_09705: tRNA-Ser [K14233]
- K5I24_00125: tRNA-Thr [K14234]
- K5I24_00435: tRNA-Thr [K14234]
- K5I24_06240: tRNA-Thr [K14234]
- K5I24_09660: tRNA-Thr [K14234]
- K5I24_16025: tRNA-Trp [K14235]
- K5I24_09665: tRNA-Tyr [K14236]
- K5I24_00030: tRNA-Val [K14237]
- K5I24_06225: tRNA-Val [K14237]
- K5I24_09670: tRNA-Val [K14237]
- K5I24_06935: tRNA-Sec [K14238]

This pathway is Aminoacyl-tRNA biosynthesis - Dorea longicatena.
KEGG pathway dlo00970
Class: Genetic Information Processing > Translation
